Organism: Sphingomonas ginsenosidimutans. Proteins placed by automatic annotation (unreviewed entries).

Sub-pathway: XMP from IMP
Step 1 of 1: IMP dehydrogenase (EC 1.1.1.205). Genes: guaB (COA17_11705, A0A2A4HWQ9)
  IMP + NAD(+) + H2O = XMP + NADH + H(+) [RHEA:11708]

Pathway: XMP biosynthesis via de novo pathway (purine metabolism) in Sphingomonas ginsenosidimutans.
